L-valine biosynthesis in Alcanivorax nanhaiticus

Class: Amino-acid biosynthesis. Proteins placed by automatic annotation (unreviewed entries).

Sub-pathway: L-valine from pyruvate
Step 1 of 4: acetolactate synthase (EC 2.2.1.6). Genes: ilvH (Y5S_03134, A0A095SGI0), Y5S_03133 (A0A095UMG4)
  2 pyruvate + H(+) = (2S)-2-acetolactate + CO2 [RHEA:25249]
Step 2 of 4: ketol-acid reductoisomerase (NADP(+)) (EC 1.1.1.86); ketol-acid reductoisomerase [NAD(P)(+)] (EC 1.1.1.383). Genes: ilvC (Y5S_03136, A0A095TMQ9)
  (2R)-2,3-dihydroxy-3-methylbutanoate + NADP(+) = (2S)-2-acetolactate + NADPH + H(+) [RHEA:22068]
  (2R,3R)-2,3-dihydroxy-3-methylpentanoate + NADP(+) = (S)-2-ethyl-2-hydroxy-3-oxobutanoate + NADPH + H(+) [RHEA:13493]
Step 3 of 4: dihydroxy-acid dehydratase (EC 4.2.1.9). Genes: ilvD (Y5S_03147, A0A095SFZ1)
  (2R,3R)-2,3-dihydroxy-3-methylpentanoate = (S)-3-methyl-2-oxopentanoate + H2O [RHEA:27694]
  (2R)-2,3-dihydroxy-3-methylbutanoate = 3-methyl-2-oxobutanoate + H2O [RHEA:24809]
Step 4 of 4: branched-chain-amino-acid transaminase (EC 2.6.1.42). Genes: ilvE (Y5S_02461, A0A095SIB5)
  L-isoleucine + 2-oxoglutarate = (S)-3-methyl-2-oxopentanoate + L-glutamate [RHEA:24801]
  L-valine + 2-oxoglutarate = 3-methyl-2-oxobutanoate + L-glutamate [RHEA:24813]
  L-leucine + 2-oxoglutarate = 4-methyl-2-oxopentanoate + L-glutamate [RHEA:18321]
